Organism: Leptolyngbya iicbica LK. Proteins placed by automatic annotation (unreviewed entries).

Sub-pathway: sulfite from sulfate
Step 1 of 3: sulfate adenylyltransferase (EC 2.7.7.4). Genes: sat (DYY88_23495, A0A4Q7E132)
  sulfate + ATP + H(+) = adenosine 5'-phosphosulfate + diphosphate [RHEA:18133]
Step 2 of 3: adenylyl-sulfate kinase (EC 2.7.1.25). Genes: cysC (DYY88_06975, A0A4Q7EHV0)
  adenosine 5'-phosphosulfate + ATP = 3'-phosphoadenylyl sulfate + ADP + H(+) [RHEA:24152]
Step 3 of 3: phosphoadenylyl-sulfate reductase (thioredoxin) (EC 1.8.4.8). Genes: cysH (DYY88_23745, A0A4Q7DZM0), cysH (DYY88_11700, A0A4Q7E9V2)
  [thioredoxin]-disulfide + sulfite + adenosine 3',5'-bisphosphate + 2 H(+) = [thioredoxin]-dithiol + 3'-phosphoadenylyl sulfate [RHEA:11724]

Pathway: hydrogen sulfide biosynthesis (sulfur metabolism) in Leptolyngbya iicbica LK.
